MapMan bin: Chromatin organisation > nucleosome remodeling > SWI/SNF chromatin remodeling complexes > plant-specific components > component G2481-1
Species: Ananas comosus
Database: MapMan bin assignment (PLAZA 5.0)
Identifier: 12.4.1.3.2
Parent bin: Chromatin organisation > nucleosome remodeling > SWI/SNF chromatin remodeling complexes > plant-specific components

Genes assigned to this bin (1):
- Aco011707
